Gut microbiome atlas model msp_0293: Ubiquinone and other terpenoid-quinone biosynthesis
Organism: unclassified Bacteroides (metagenomic species pangenome msp_0293)
17 reactions.
The model file names no subsystems; reactions are grouped by the subsystem or pathway that their identifiers have in BiGG, VMH, KEGG or MetaCyc, so a group may be only a fragment of its pathway.

- 2-Oxoglutarate + L-Tyrosine <=> L-Glutamate + p-hydroxyphenylpyruvate in the cytosol. L-Tyrosine:2-oxoglutarate aminotransferase (EC 2.6.1.1, 2.6.1.1, 2.6.1.9, 2.6.1.5, 2.6.1.57, 2.6.1.9), no gene assigned.
- Chorismate <=> Isochorismate in the cytosol. Chorismate hydroxymutase (EC 5.4.4.2, 5.4.99.6), no gene assigned.
- 2-Oxoglutarate + H+ + Isochorismate => CO2 + 2-Succinyl-5-enolpyruvyl-6-hydroxy-3-cyclohexene-1-carboxylate in the cytosol. 2-succinyl-5-enolpyruvyl-6-hydroxy-3-cyclohexene-1-carboxylate (EC 2.2.1.9), no gene assigned.
- 2-Succinyl-5-enolpyruvyl-6-hydroxy-3-cyclohexene-1-carboxylate => Pyruvate + SHCHC in the cytosol. 2-succinyl-6-hydroxy-2,4-cyclohexadiene-1-carboxylate synthase (EC 4.2.99.20), no gene assigned.
- SHCHC => H2O + Succinylbenzoate in the cytosol. O-succinylbenzoate-CoA synthase (EC 4.2.1.-, 4.2.1.113), no gene assigned.
- ATP + CoA + H+ + Succinylbenzoate => PPi + AMP + Succinylbenzoyl-CoA in the cytosol. O-Succinylbenzoate:CoA ligase (AMP-forming) (EC 6.2.1.26), no gene assigned.
- H+ + Succinylbenzoyl-CoA => H2O + 1,4-Dihydroxy-2-naphthoyl-CoA in the cytosol. rxn05024 (EC 4.1.3.36), no gene assigned.
- H2O + 1,4-Dihydroxy-2-naphthoyl-CoA => CoA + H+ + 1-4-Dihydroxy-2-naphthoate in the cytosol. rxn05023 (EC 3.1.2.-), no gene assigned.
- 1-4-Dihydroxy-2-naphthoate + Phytyl diphosphate => CO2 + PPi + H+ + Demethylphylloquinone in the cytosol. rxn04673 (EC 2.5.1.-), no gene assigned.
- S-Adenosyl-L-methionine + Demethylphylloquinone => S-Adenosyl-homocysteine + H+ + Vitamin K1 in the cytosol. rxn04674 (EC 2.1.1.-), no gene assigned.
- S-Adenosyl-L-methionine + 2-Octaprenyl-3-methyl-5-hydroxy-6-methoxy-1,4-benzoquinone <=> S-Adenosyl-homocysteine + Ubiquinone-8 in the cytosol. 3-demethylubiquinone-9 3-o-methyltransferase (EC 2.1.1.64), no gene assigned.
- S-Adenosyl-L-methionine + 3-Polyprenylcatechol <=> S-Adenosyl-homocysteine + 2-Polyprenyl-6-methoxyphenol in the cytosol. S-adenosyl-L-methionine:3-polyprenylcatechol 1-O-methyltransferase (EC 2.1.1.-), no gene assigned.
- S-Adenosyl-L-methionine + 2-Octaprenyl-6-hydroxyphenol => S-Adenosyl-homocysteine + H+ + 2-Octaprenyl-6-methoxyphenol in the cytosol. 2-octaprenyl-6-hydroxyphenol methylase (EC 2.1.1.64), no gene assigned.
- S-Adenosyl-L-methionine + 2-Octaprenyl-6-methoxy-1,4-benzoquinone => S-Adenosyl-homocysteine + H+ + 2-Octaprenyl-3-methyl-6-methoxy-1,4-benzoquinone in the cytosol. rxn03397 (EC 2.1.1.-), no gene assigned.
- S-Adenosyl-L-methionine + gamma-Tocopherol => S-Adenosyl-homocysteine + H+ + Vitamin E in the cytosol. S-adenosyl-L-methionine:gamma-tocopherol 5-O-methyltransferase (EC 2.1.1.95), no gene assigned.
- S-Adenosyl-L-methionine + H+ + 2dmmq7 => S-Adenosyl-homocysteine + mql7 in the cytosol. s-adenosylmethione:2-demethylmenaquinol methyltransferase (EC 2.1.1.-), no gene assigned.
- S-Adenosyl-L-methionine + delta-Tocopherol => S-Adenosyl-homocysteine + H+ + beta-Tocopherol in the cytosol. rxn07335 (EC 2.1.1.95), no gene assigned.